A KEGG organism pathway
Organism: Clostridium beijerinckii NCIMB 8052 (Prokaryotes > Bacteria > Clostridia > Clostridium)
Genes are placed on KEGG's reference pathway by orthology. The organism may not use every step.

## Reactions
L-Tyrosine <=> 3-(4-Hydroxyphenyl)pyruvate. L-Tyrosine + 2-Oxoglutarate <=> 3-(4-Hydroxyphenyl)pyruvate + L-Glutamate (R00734, EC 2.6.1.1, 2.6.1.9). Catalysed by aspartate aminotransferase: Cbei_4316; histidinol-phosphate aminotransferase: Cbei_1812, Cbei_1318; aspartate aminotransferase: Cbei_4794.
Prephenate => 3-(4-Hydroxyphenyl)pyruvate. Prephenate + NAD+ <=> 3-(4-Hydroxyphenyl)pyruvate + CO2 + NADH + H+ (R01728, EC 1.3.1.12). Catalysed by prephenate dehydrogenase: Cbei_4568.

Name of this pathway: Novobiocin biosynthesis - Clostridium beijerinckii NCIMB 8052
KEGG pathway cbe00401
Class: Metabolism > Biosynthesis of other secondary metabolites
